Organism: Syntrophobotulus glycolicus DSM 8271, genome GCF_000190635.1 (Clostridia); 3 of 4 orthologous groups of one pathway present.

- ProB, Glutamate 5-kinase (COG0263; EC 2.7.2.11): SGLY_RS10710 (WP_013625306.1, 371 aa)
  L-glutamate + ATP = L-glutamyl 5-phosphate + ADP
- ProA, Gamma-glutamyl phosphate reductase (COG0014; EC 1.2.1.41): SGLY_RS10705 (WP_013625305.1, 418 aa)
  L-glutamate 5-semialdehyde + phosphate + NADP(+) = L-glutamyl 5-phosphate + NADPH + H(+)
- ProC, Pyrroline-5-carboxylate reductase (COG0345; EC 1.5.1.2): SGLY_RS10715 (WP_013625307.1, 267 aa)
  (1) L-proline + NAD(+) = (S)-1-pyrroline-5-carboxylate + NADH + 2 H(+). (2) L-proline + NADP(+) = (S)-1-pyrroline-5-carboxylate + NADPH + 2 H(+)
Not found in this genome: OCDMu (COG2423)

Pathway or system: Proline biosynthesis.
